ABC transporters in Tetrapisispora phaffii
Subsystem of ecModel_batch_curated (Yeast-Species-GEMs, ec_Tetrapisispora_phaffii_GEM), a genome-scale metabolic model of Tetrapisispora phaffii. It holds 10 reactions and 2 genes.

1. fatty acyl-CoA transport via ABC system (C12:0)
   ATP [cytoplasm] + H2O [cytoplasm] + lauroyl-CoA [cytoplasm] => ADP [cytoplasm] + H+ [cytoplasm] + lauroyl-CoA [peroxisome] + phosphate [cytoplasm]
   Genes: G8BPD5_TETPH and G8BSD7_TETPH

2. fatty acyl-CoA transport via ABC system (C14:0)
   ATP [cytoplasm] + H2O [cytoplasm] + myristoyl-CoA [cytoplasm] => ADP [cytoplasm] + H+ [cytoplasm] + myristoyl-CoA [peroxisome] + phosphate [cytoplasm]
   Genes: G8BPD5_TETPH and G8BSD7_TETPH

3. fatty acyl-CoA transport via ABC system (C16:0)
   ATP [cytoplasm] + H2O [cytoplasm] + palmitoyl-CoA [cytoplasm] => ADP [cytoplasm] + H+ [cytoplasm] + palmitoyl-CoA [peroxisome] + phosphate [cytoplasm]
   Genes: G8BPD5_TETPH and G8BSD7_TETPH

4. fatty acyl-CoA transport via ABC system (C16:1)
   ATP [cytoplasm] + H2O [cytoplasm] + palmitoleoyl-CoA(4-) [cytoplasm] => ADP [cytoplasm] + H+ [cytoplasm] + phosphate [cytoplasm] + palmitoleoyl-CoA(4-) [peroxisome]
   Genes: G8BPD5_TETPH and G8BSD7_TETPH

5. fatty acyl-CoA transport via ABC system (C18:0)
   ATP [cytoplasm] + H2O [cytoplasm] + stearoyl-CoA [cytoplasm] => ADP [cytoplasm] + H+ [cytoplasm] + phosphate [cytoplasm] + stearoyl-CoA [peroxisome]
   Genes: G8BPD5_TETPH and G8BSD7_TETPH

6. fatty acyl-CoA transport via ABC system (C18:1)
   ATP [cytoplasm] + H2O [cytoplasm] + oleoyl-CoA [cytoplasm] => ADP [cytoplasm] + H+ [cytoplasm] + oleoyl-CoA [peroxisome] + phosphate [cytoplasm]
   Genes: G8BPD5_TETPH and G8BSD7_TETPH

7. fatty acyl-CoA transport via ABC system (C20:0)
   ATP [cytoplasm] + H2O [cytoplasm] + icosanoyl-CoA [cytoplasm] => ADP [cytoplasm] + H+ [cytoplasm] + phosphate [cytoplasm] + icosanoyl-CoA [peroxisome]
   Genes: G8BPD5_TETPH and G8BSD7_TETPH

8. fatty acyl-CoA transport via ABC system (C22:0)
   ATP [cytoplasm] + H2O [cytoplasm] + docosanoyl-CoA [cytoplasm] => ADP [cytoplasm] + H+ [cytoplasm] + phosphate [cytoplasm] + docosanoyl-CoA [peroxisome]
   Genes: G8BPD5_TETPH and G8BSD7_TETPH

9. fatty acyl-CoA transport via ABC system (C24:0)
   ATP [cytoplasm] + H2O [cytoplasm] + tetracosanoyl-CoA [cytoplasm] => ADP [cytoplasm] + H+ [cytoplasm] + phosphate [cytoplasm] + tetracosanoyl-CoA [peroxisome]
   Genes: G8BPD5_TETPH and G8BSD7_TETPH

10. fatty acyl-CoA transport via ABC system (C26:0)
   ATP [cytoplasm] + H2O [cytoplasm] + hexacosanoyl-CoA [cytoplasm] => ADP [cytoplasm] + H+ [cytoplasm] + hexacosanoyl-CoA [peroxisome] + phosphate [cytoplasm]
   Genes: G8BPD5_TETPH and G8BSD7_TETPH

Genes: G8BPD5_TETPH, G8BSD7_TETPH